One subsystem of EMBL GEMs Roseovarius azorensis DSM 100674, a genome-scale metabolic model of Roseovarius azorensis DSM 100674: 11 reactions and 9 genes.
The model file names no subsystems; reactions are grouped by the subsystem or pathway that their identifiers have in BiGG, VMH, KEGG or MetaCyc, so a group may be only a fragment of its pathway.

1. Murein D,D-carboxypeptidase (murein5p3p) (periplasm), EC 3.4.16.4
   H2O + Two linked disacharide pentapeptide and tripeptide murein units (uncrosslinked, middle of chain) → D-Alanine + Two linked disacharide tetrapeptide and tripeptide murein units (uncrosslinked, middle of chain)  (periplasm)
   Genes: WP_093036618.1 or WP_093037507.1 or WP_093039042.1

2. Murein polymerizing transglycosylase
   2 Undecaprenyl-diphospho-N-acetylmuramoyl-(N-acetylglucosamine)-L-ala-D-glu-meso-2,6-diaminopimeloyl-D-ala-D-ala [cytosol] → 2 H+ [cytosol] + 2 Undecaprenyl diphosphate [cytosol] + Two linked disacharide pentapeptide murein units (uncrosslinked, middle of chain) [periplasm]
   Genes: WP_093034276.1 or WP_093036789.1 or WP_093038883.1

3. Murein crosslinking transpeptidase 1A:(A2pm->D-ala) (periplasm)
   Two linked disacharide pentapeptide murein units (uncrosslinked, middle of chain) → D-Alanine + Two disacharide linked murein units, pentapeptide crosslinked tetrapeptide (A2pm->D-ala) (middle of chain)  (periplasm)
   Genes: WP_093037172.1 or WP_093039089.1

4. Murein D,D-carboxypeptidase (murein5px4p) (periplasm), EC 3.4.16.4
   H2O + Two disacharide linked murein units, pentapeptide crosslinked tetrapeptide (A2pm->D-ala) (middle of chain) → D-Alanine + Two disacharide linked murein units, tetrapeptide corsslinked tetrapeptide (A2pm->D-ala) (middle of chain)  (periplasm)
   Genes: WP_093036618.1 or WP_093037507.1 or WP_093039042.1

5. Murein crosslinking transpeptidase 1B:(A2pm->A2pm) (periplasm)
   Two linked disacharide pentapeptide murein units (uncrosslinked, middle of chain) → D-Alanyl-D-alanine + Two disacharide linked murein units, pentapeptide corsslinked tripeptide (A2pm->A2pm) (middle of chain)  (periplasm)
   Genes: WP_093039089.1

6. Murein L,D-carboxypeptidase (murein5px3p) (periplasm), EC 3.4.17.13
   H2O + Two disacharide linked murein units, pentapeptide corsslinked tripeptide (A2pm->A2pm) (middle of chain) → D-Alanyl-D-alanine + Two disacharide linked murein units, tripeptide crosslinked tripeptide (A2pm->A2pm) (middle of chain)  (periplasm)

7. Murein D,D-carboxypeptidase (murein5p5p) (periplasm), EC 3.4.16.4
   H2O + Two linked disacharide pentapeptide murein units (uncrosslinked, middle of chain) → D-Alanine + Two linked disacharide pentapeptide and tetrapeptide murein units (uncrosslinked, middle of chain)  (periplasm)
   Genes: WP_093036618.1 or WP_093037507.1 or WP_093039042.1

8. Murein D,D-carboxypeptidase (murein5p4p) (periplasm), EC 3.4.16.4
   H2O + Two linked disacharide pentapeptide and tetrapeptide murein units (uncrosslinked, middle of chain) → D-Alanine + Two linked disacharide tetrapeptide murein units (uncrosslinked, middle of chain)  (periplasm)
   Genes: WP_093036618.1 or WP_093037507.1 or WP_093039042.1

9. Murein polymerizing transglycosylase 2 (three linked units)
   Undecaprenyl-diphospho-N-acetylmuramoyl-(N-acetylglucosamine)-L-ala-D-glu-meso-2,6-diaminopimeloyl-D-ala-D-ala [cytosol] + Two linked disacharide pentapeptide murein units (uncrosslinked, middle of chain) [periplasm] → H+ [cytosol] + Undecaprenyl diphosphate [cytosol] + Three linked disacharide pentapeptide murein units (uncrosslinked, middle of chain) [periplasm]
   Genes: WP_093033322.1

10. Murein crosslinking transpeptidase 1A:(A2pm->D-ala) (periplasm)
   Three linked disacharide pentapeptide murein units (uncrosslinked, middle of chain) → 2 D-Alanine + Three disacharide linked murein units (pentapeptide crosslinked tetrapeptide (A2pm->D-ala) tetrapeptide corsslinked tetrapeptide (A2pm->D-ala)) (middle of chain)  (periplasm)
   Genes: WP_093037172.1 or WP_093039089.1

11. Murein D,D-carboxypeptidase (murein5px4px4p) (periplasm), EC 3.4.16.4
   H2O + Three disacharide linked murein units (pentapeptide crosslinked tetrapeptide (A2pm->D-ala) tetrapeptide corsslinked tetrapeptide (A2pm->D-ala)) (middle of chain) → D-Alanine + Three disacharide linked murein units (tetrapeptide crosslinked tetrapeptide (A2pm->D-ala) & tetrapeptide corsslinked tetrapeptide (A2pm->D-ala)) (middle of chain)  (periplasm)
   Genes: WP_093036618.1 or WP_093037507.1 or WP_093039042.1

Genes: WP_093037172.1, WP_093039089.1, WP_093036618.1, WP_093037507.1, WP_093039042.1, WP_093034276.1, WP_093036789.1, WP_093038883.1, WP_093033322.1

Subsystem: Murein Biosynthesis